Organism: Physcomitrium patens
Source: MapMan bin assignment (MapMan store resource 542)

Genes assigned to this bin (4):
pp3c7_2020v3.1 pp3c11_19580v3.1 pp3c11_23500v3.1 pp3c25_13780v3.1

MapMan bin: Solute transport > carrier-mediated transport > DMT superfamily > NST-TPT group > nucleotide sugar transporter (UTR7)
Identifier: 24.2.1.1.8
Parent bin: Solute transport > carrier-mediated transport > DMT superfamily > NST-TPT group
